Organism: Shewanella psychrophila. Proteins placed by automatic annotation (unreviewed entries).

Member: molybdopterin synthase (EC 2.8.1.12). Genes: Sps_05497 (A0A1S6HYH2)
  2 [molybdopterin-synthase sulfur-carrier protein]-C-terminal-Gly-aminoethanethioate + cyclic pyranopterin phosphate + H2O = molybdopterin + 2 [molybdopterin-synthase sulfur-carrier protein]-C-terminal Gly-Gly + 2 H(+) [RHEA:26333]
Member: molybdopterin adenylyltransferase (EC 2.7.7.75). Genes: Sps_05619 (A0A1S6HZ00)
  molybdopterin + ATP + H(+) = adenylyl-molybdopterin + diphosphate [RHEA:31331]
Member: molybdopterin molybdotransferase (EC 2.10.1.1). Genes: Sps_00167 (A0A1S6HIQ1), Sps_05475 (A0A1S6HYG8)
  adenylyl-molybdopterin + molybdate = Mo-molybdopterin + AMP + H(+) [RHEA:35047]
Member: GTP 3',8-cyclase (EC 4.1.99.22). Genes: moaA (Sps_00166, A0A1S6HIN7), moaA (Sps_05500, A0A1S6HYP4)
  GTP + AH2 + S-adenosyl-L-methionine = (8S)-3',8-cyclo-7,8-dihydroguanosine 5'-triphosphate + 5'-deoxyadenosine + L-methionine + A + H(+) [RHEA:49576]
Member: cyclic pyranopterin monophosphate synthase (EC 4.6.1.17). Genes: moaC (Sps_05499, A0A1S6HYF7)
  (8S)-3',8-cyclo-7,8-dihydroguanosine 5'-triphosphate = cyclic pyranopterin phosphate + diphosphate [RHEA:49580]
Other members. Genes: Sps_05498 (A0A1S6HYN0)

Pathway: molybdopterin biosynthesis (cofactor biosynthesis) in Shewanella psychrophila.
